Glycosylphosphatidylinositol-anchor biosynthesis in Aspergillus bombycis

Class: Glycolipid biosynthesis. Proteins placed by automatic annotation (unreviewed entries).

Other members. Genes: ABOM_011754 (A0A1F7ZJG2), ABOM_011591 (A0A1F7ZK48), ABOM_011448 (A0A1F7ZK87), ABOM_011391 (A0A1F7ZKX9), ABOM_010603 (A0A1F7ZM27), ABOM_010882 (A0A1F7ZM75), ABOM_011074 (A0A1F7ZM82), ABOM_008746 (A0A1F7ZR52), ABOM_008948 (A0A1F7ZTD6), ABOM_008816 (A0A1F7ZXB5), ABOM_006862 (A0A1F7ZXC1), ABOM_005497 (A0A1F8A212), ABOM_005073 (A0A1F8A4V4), ABOM_003664 (A0A1F8A705), ABOM_003266 (A0A1F8A7Y6), ABOM_002748 (A0A1F8A8F3), ABOM_002052 (A0A1F8AAF1), ABOM_002053 (A0A1F8AAN4), ABOM_004038 (A0A1F8ACS0), ABOM_001103 (A0A1F8AER2), ABOM_001430 (A0A1F8AES1), ABOM_001195 (A0A1F8AEX7)
